EMBL GEMs Kordiimonas gwangyangensis DSM 19435 JCM 12864: Central Metabolism
Organism: Kordiimonas gwangyangensis DSM 19435 JCM 12864
4 reactions and 6 genes.
The model file names no subsystems; reactions are grouped by the subsystem or pathway that their identifiers have in BiGG, VMH, KEGG or MetaCyc, so a group may be only a fragment of its pathway.

1. Glycerol-3-phosphate dehydrogenase (FAD) (G3PD), EC 1.1.99.5
   FAD + Glycerol 3-phosphate -> Dihydroxyacetone phosphate + FADH2  (cytosol)
   Genes: WP_020401467.1

2. Inositol 2-dehydrogenase (INS2D), EC 1.1.1.18
   Myo-Inositol + NAD+ -> H+ + NADH + 2-Inosose  (cytosol)
   Genes: WP_020400212.1 or WP_020400217.1

3. 3-oxoacid CoA-transferase (Succinyl-CoA: acetoacetate) (OCOAT1), EC 2.8.3.5
   Acetoacetate + Succinyl-CoA -> Acetoacetyl-CoA + Succinate  (cytosol)
   Genes: WP_020400759.1 or (WP_020400758.1 and WP_020400759.1)

4. Pyruvate,phosphate dikinase. (PPDK), EC 2.7.9.1
   ATP + Phosphate + Pyruvate -> AMP + H+ + Phosphoenolpyruvate + Diphosphate  (cytosol)
   Genes: WP_020399923.1